[NiFe] hydrogenase maturation in Thiobaca trueperi

Class: Protein modification. Proteins placed by automatic annotation (unreviewed entries).

Member. Genes: EDC35_106136 (A0A4R3N0T0)
  C-terminal L-cysteinyl-[HypE protein] + carbamoyl phosphate + ATP + H2O = C-terminal S-carboxamide-L-cysteinyl-[HypE protein] + AMP + phosphate + diphosphate + H(+) [RHEA:55636]
